L-isoleucine biosynthesis in Mesobacillus campisalis

Class: Amino-acid biosynthesis. Proteins placed by automatic annotation (unreviewed entries).

Sub-pathway: 2-oxobutanoate from L-threonine
Step 1 of 1: threonine ammonia-lyase (EC 4.3.1.19). Genes: ilvA (WQ57_13180, A0A0M2SSW4)
  L-threonine = 2-oxobutanoate + NH4(+) [RHEA:22108]

Sub-pathway: L-isoleucine from 2-oxobutanoate
Step 1 of 4: acetolactate synthase (EC 2.2.1.6). Genes: WQ57_08785 (A0A0M2SX39), WQ57_08780 (A0A0M2T0A8)
  2 pyruvate + H(+) = (2S)-2-acetolactate + CO2 [RHEA:25249]
Step 2 of 4: ketol-acid reductoisomerase (NADP(+)) (EC 1.1.1.86); ketol-acid reductoisomerase [NAD(P)(+)] (EC 1.1.1.383). Genes: ilvC (WQ57_08775, A0A0M2SUL0)
  (2R)-2,3-dihydroxy-3-methylbutanoate + NADP(+) = (2S)-2-acetolactate + NADPH + H(+) [RHEA:22068]
  (2R,3R)-2,3-dihydroxy-3-methylpentanoate + NADP(+) = (S)-2-ethyl-2-hydroxy-3-oxobutanoate + NADPH + H(+) [RHEA:13493]
Step 3 of 4: dihydroxy-acid dehydratase (EC 4.2.1.9). Genes: ilvD (WQ57_15180, A0A0M2SRQ7)
  (2R,3R)-2,3-dihydroxy-3-methylpentanoate = (S)-3-methyl-2-oxopentanoate + H2O [RHEA:27694]
  (2R)-2,3-dihydroxy-3-methylbutanoate = 3-methyl-2-oxobutanoate + H2O [RHEA:24809]
Step 4 of 4: branched-chain-amino-acid transaminase (EC 2.6.1.42). Genes: WQ57_11895 (A0A0M2SY26), ilvE (WQ57_08790, A0A0M2SZ62)
  L-leucine + 2-oxoglutarate = 4-methyl-2-oxopentanoate + L-glutamate [RHEA:18321]
  L-valine + 2-oxoglutarate = 3-methyl-2-oxobutanoate + L-glutamate [RHEA:24813]
  L-isoleucine + 2-oxoglutarate = (S)-3-methyl-2-oxopentanoate + L-glutamate [RHEA:24801]
